Organism: Mus musculus (translated from human by orthology)
Evidence: text mining, prediction, high-throughput screens or automatic expansion of pathway diagrams; not curated as such by hand

Text-mined or predicted regulation:
Transcription factors without a cited paper, each regulates transcription of [this gene product]: Ctcf, Ets1, Gata2, Sox2 [PAZAR, DoRothEA confidence D]; Snapc4 [ReMap, DoRothEA confidence D]

Target: Zup1
Identifier: Q3T9Z9
Protein name: Zinc finger-containing ubiquitin peptidase 1